# olfactory neuroblastoma

Organism: Mus musculus
Source: Rat Genome Database disease ontology annotations
Evidence codes: ISO sequence orthology

A malignant olfactory neuroblastoma arising from the olfactory epithelium of the superior nasal cavity and cribriform plate. It is uncommon (3% of nasal tumors) and rarely is associated with the production of excess hormones (e.g., SIADH, Cushing Syndrome). It has a high propensity for multiple local recurrences and bony metastases. (From Holland et al., Cancer Medicine, 3rd ed, p1245; J Laryngol Otol 1998 Jul;112(7):628-33)

Genes annotated directly (1):
- Hif1a (hypoxia inducible factor 1, alpha subunit): severity, ISO PMID:18431543

Identifier: DOID:369
Synonyms: Aesthesioneuroblastoma; aesthesioneuroblastomas; asthesioneuroblastoma; Esthesioneuroblastoma; Esthesioneuroblastomas; esthesioneuroepithelioma
Parent terms: is a olfactory nerve disease; is a malignant olfactory nerve neoplasm; is a neuroblastoma
